KDO(2)-lipid A biosynthesis in Rhodopseudomonas pseudopalustris

Class: Glycolipid biosynthesis. Proteins placed by automatic annotation (unreviewed entries).

Other members. Genes: acpP (SAMN05444123_11255, A0A1H8WG17)
